FAD biosynthesis in Shewanella denitrificans OS217

Class: Cofactor biosynthesis. Proteins placed by automatic annotation (unreviewed entries).

Sub-pathway: FAD from FMN
Step 1 of 1: FAD synthase (EC 2.7.7.2); riboflavin kinase (EC 2.7.1.26). Genes: Sden_2724 (Q12KM3)
  FMN + ATP + H(+) = FAD + diphosphate [RHEA:17237]
  riboflavin + ATP = FMN + ADP + H(+) [RHEA:14357]
